Organism: Idiomarina loihiensis L2TR. Proteins placed by automatic annotation (unreviewed entries).

Sub-pathway: (R)-pantoate from 3-methyl-2-oxobutanoate
Step 2 of 2: 2-dehydropantoate 2-reductase (EC 1.1.1.169). Genes: apbA (IL1868, Q5QWT0)
  (R)-pantoate + NADP(+) = 2-dehydropantoate + NADPH + H(+) [RHEA:16233]

Pathway: (R)-pantothenate biosynthesis (cofactor biosynthesis) in Idiomarina loihiensis L2TR.
